Cbln1
Organism: Rattus norvegicus (translated from human by orthology)
Identifier: P63182
Protein name: Cerebellin-1

Regulation collected from pathway and interaction resources:
Binding partners, no direction known: A6KH60 [HINT, HPRD; PMID 10964938, 17030622]